# Non-homologous end-joining - Streptomyces koelreuteriae
KEGG pathway skg03450
Organism: Streptomyces koelreuteriae (Prokaryotes > Bacteria > Actinomycetota > Streptomyces)
The steps and any description are KEGG's general ones. This genome's genes are matched to them by orthology.
Class: Genetic Information Processing > Replication and repair

[Genes]
KJK29_11045: Ku protein [K10979]
ligD (KJK29_05425): non-homologous end-joining DNA ligase [K01971; EC 6.5.1.1]
ligD (KJK29_11050): non-homologous end-joining DNA ligase [K01971; EC 6.5.1.1]
ligD (KJK29_38050): non-homologous end-joining DNA ligase [K01971; EC 6.5.1.1]
